One subsystem of Haecon_GEMv08 (haecon-GEM), a genome-scale metabolic model of Haemonchus contortus: 46 reactions and 3 genes (part 2 of 2).

32. MAR00558
   0.0005 1-acylglycerol-3P-10,13,16,19-doco + 0.0005 1-acylglycerol-3P-10,13,16-docosa + 0.0005 1-acylglycerol-3P-10-heptade + 0.0005 1-acylglycerol-3P-11,14,17-eico + 0.0005 1-acylglycerol-3P-11,14-eicosa + 0.0005 1-acylglycerol-3P-11-docose + 0.0005 1-acylglycerol-3P-11-eico + 0.0005 1-acylglycerol-3P-12,15,18,21-tetra + 0.0005 1-acylglycerol-3P-13,16,19-doco + 0.0005 1-acylglycerol-3P-13,16-docosa + 0.0005 1-acylglycerol-3P-13-docose + 0.0005 1-acylglycerol-3P-13-eicose + 0.0005 1-acylglycerol-3P-13-octade + 0.0005 1-acylglycerol-3P-15-tetra + 0.0931 1-acylglycerol-3P-4,7,10,13,16,19-doco + 0.0055 1-acylglycerol-3P-4,7,10,13,16-docosa + 0.0286 1-acylglycerol-3P-5,8,11,14,17-eico + 0.0005 1-acylglycerol-3P-5,8,11-eico + 0.0005 1-acylglycerol-3P-5-tetrade + 0.0005 1-acylglycerol-3P-6,9,12,15,18,21-tetra + 0.0005 1-acylglycerol-3P-6,9,12,15,18-tetraco + 0.0025 1-acylglycerol-3P-6,9,12,15-octa + 0.0005 1-acylglycerol-3P-6,9-octa + 0.0329 1-acylglycerol-3P-7,10,13,16,19-docosa + 0.0043 1-acylglycerol-3P-7,10,13,16-docosa + 0.0058 1-acylglycerol-3P-7-hexade + 0.0005 1-acylglycerol-3P-7-octade + 0.0005 1-acylglycerol-3P-7-tetrade + 0.0174 1-acylglycerol-3P-8,11,14,17-eico + 0.0005 1-acylglycerol-3P-8,11-eico + 0.0005 1-acylglycerol-3P-9,12,15,18,21-tetra + 0.0005 1-acylglycerol-3P-9,12,15,18-tetraco + 0.0005 1-acylglycerol-3P-9-eicose + 0.0005 1-acylglycerol-3P-9-heptade + 0.0005 1-acylglycerol-3P-9-octade + 0.0005 1-acylglycerol-3P-9-tetrade + 0.2005 1-acylglycerol-3P-arach + 0.0131 1-acylglycerol-3P-cis-vac + 0.0089 1-acylglycerol-3P-dihomo-gamma + 0.0005 1-acylglycerol-3P-docosa + 0.0005 1-acylglycerol-3P-eico + 0.0011 1-acylglycerol-3P-gamma-lin + 0.0005 1-acylglycerol-3P-heneico + 0.0005 1-acylglycerol-3P-heptade + 0.0005 1-acylglycerol-3P-hexacosa + 0.0005 1-acylglycerol-3P-hexecose + 0.0005 1-acylglycerol-3P-laur + 0.0177 1-acylglycerol-3P-lin + 0.0035 1-acylglycerol-3P-linolen + 0.0055 1-acylglycerol-3P-myrist + 0.0005 1-acylglycerol-3P-nanode + 0.0323 1-acylglycerol-3P-ol + 0.0337 1-acylglycerol-3P-palm + 0.0005 1-acylglycerol-3P-palmn + 0.0005 1-acylglycerol-3P-pentade + 0.4731 1-acylglycerol-3P-stea + 0.0005 1-acylglycerol-3P-tetraco + 0.0005 1-acylglycerol-3P-trico + 0.0005 1-acylglycerol-3P-tridec => 1-acylglycerol-3P-LD-PS pool (liver tissue)  (cytosol)
   Evidence: PMID 16137926

33. MAR00559
   0.0005 1-acylglycerol-3P-10,13,16,19-doco + 0.0005 1-acylglycerol-3P-10,13,16-docosa + 0.0005 1-acylglycerol-3P-10-heptade + 0.0005 1-acylglycerol-3P-11,14,17-eico + 0.0005 1-acylglycerol-3P-11,14-eicosa + 0.0005 1-acylglycerol-3P-11-docose + 0.0005 1-acylglycerol-3P-11-eico + 0.0005 1-acylglycerol-3P-12,15,18,21-tetra + 0.0005 1-acylglycerol-3P-13,16,19-doco + 0.0005 1-acylglycerol-3P-13,16-docosa + 0.0005 1-acylglycerol-3P-13-docose + 0.0005 1-acylglycerol-3P-13-eicose + 0.0005 1-acylglycerol-3P-13-octade + 0.0005 1-acylglycerol-3P-15-tetra + 0.0269 1-acylglycerol-3P-4,7,10,13,16,19-doco + 0.0124 1-acylglycerol-3P-4,7,10,13,16-docosa + 0.0043 1-acylglycerol-3P-5,8,11,14,17-eico + 0.0005 1-acylglycerol-3P-5,8,11-eico + 0.0005 1-acylglycerol-3P-5-tetrade + 0.0005 1-acylglycerol-3P-6,9,12,15,18,21-tetra + 0.0005 1-acylglycerol-3P-6,9,12,15,18-tetraco + 0.0027 1-acylglycerol-3P-6,9,12,15-octa + 0.0005 1-acylglycerol-3P-6,9-octa + 0.0101 1-acylglycerol-3P-7,10,13,16,19-docosa + 0.0031 1-acylglycerol-3P-7,10,13,16-docosa + 0.0053 1-acylglycerol-3P-7-hexade + 0.0005 1-acylglycerol-3P-7-octade + 0.0005 1-acylglycerol-3P-7-tetrade + 0.0179 1-acylglycerol-3P-8,11,14,17-eico + 0.0005 1-acylglycerol-3P-8,11-eico + 0.0005 1-acylglycerol-3P-9,12,15,18,21-tetra + 0.0005 1-acylglycerol-3P-9,12,15,18-tetraco + 0.0005 1-acylglycerol-3P-9-eicose + 0.0005 1-acylglycerol-3P-9-heptade + 0.0005 1-acylglycerol-3P-9-octade + 0.0005 1-acylglycerol-3P-9-tetrade + 0.2118 1-acylglycerol-3P-arach + 0.0266 1-acylglycerol-3P-cis-vac + 0.0228 1-acylglycerol-3P-dihomo-gamma + 0.0005 1-acylglycerol-3P-docosa + 0.0005 1-acylglycerol-3P-eico + 0.0012 1-acylglycerol-3P-gamma-lin + 0.0005 1-acylglycerol-3P-heneico + 0.0005 1-acylglycerol-3P-heptade + 0.0005 1-acylglycerol-3P-hexacosa + 0.0005 1-acylglycerol-3P-hexecose + 0.0005 1-acylglycerol-3P-laur + 0.0678 1-acylglycerol-3P-lin + 0.0019 1-acylglycerol-3P-linolen + 0.0056 1-acylglycerol-3P-myrist + 0.0005 1-acylglycerol-3P-nanode + 0.136 1-acylglycerol-3P-ol + 0.0678 1-acylglycerol-3P-palm + 0.0005 1-acylglycerol-3P-palmn + 0.0005 1-acylglycerol-3P-pentade + 0.3553 1-acylglycerol-3P-stea + 0.0005 1-acylglycerol-3P-tetraco + 0.0005 1-acylglycerol-3P-trico + 0.0005 1-acylglycerol-3P-tridec => 1-acylglycerol-3P-LD-PI pool (liver tissue)  (cytosol)
   Evidence: PMID 16137927

34. MAR00560
   0.002 1-acylglycerol-3P-10,13,16,19-doco + 0.002 1-acylglycerol-3P-10,13,16-docosa + 0.002 1-acylglycerol-3P-10-heptade + 0.002 1-acylglycerol-3P-11,14,17-eico + 0.002 1-acylglycerol-3P-11,14-eicosa + 0.002 1-acylglycerol-3P-11-docose + 0.002 1-acylglycerol-3P-11-eico + 0.002 1-acylglycerol-3P-12,15,18,21-tetra + 0.002 1-acylglycerol-3P-13,16,19-doco + 0.002 1-acylglycerol-3P-13,16-docosa + 0.002 1-acylglycerol-3P-13-docose + 0.002 1-acylglycerol-3P-13-eicose + 0.002 1-acylglycerol-3P-13-octade + 0.002 1-acylglycerol-3P-15-tetra + 0.003 1-acylglycerol-3P-4,7,10,13,16,19-doco + 0.002 1-acylglycerol-3P-4,7,10,13,16-docosa + 0.0068 1-acylglycerol-3P-5,8,11,14,17-eico + 0.002 1-acylglycerol-3P-5,8,11-eico + 0.002 1-acylglycerol-3P-5-tetrade + 0.002 1-acylglycerol-3P-6,9,12,15,18,21-tetra + 0.002 1-acylglycerol-3P-6,9,12,15,18-tetraco + 0.002 1-acylglycerol-3P-6,9,12,15-octa + 0.002 1-acylglycerol-3P-6,9-octa + 0.002 1-acylglycerol-3P-7,10,13,16,19-docosa + 0.002 1-acylglycerol-3P-7,10,13,16-docosa + 0.0358 1-acylglycerol-3P-7-hexade + 0.002 1-acylglycerol-3P-7-octade + 0.002 1-acylglycerol-3P-7-tetrade + 0.002 1-acylglycerol-3P-8,11,14,17-eico + 0.002 1-acylglycerol-3P-8,11-eico + 0.002 1-acylglycerol-3P-9,12,15,18,21-tetra + 0.002 1-acylglycerol-3P-9,12,15,18-tetraco + 0.002 1-acylglycerol-3P-9-eicose + 0.002 1-acylglycerol-3P-9-heptade + 0.002 1-acylglycerol-3P-9-octade + 0.002 1-acylglycerol-3P-9-tetrade + 0.0136 1-acylglycerol-3P-arach + 0.0453 1-acylglycerol-3P-cis-vac + 0.002 1-acylglycerol-3P-dihomo-gamma + 0.002 1-acylglycerol-3P-docosa + 0.002 1-acylglycerol-3P-eico + 0.002 1-acylglycerol-3P-gamma-lin + 0.002 1-acylglycerol-3P-heneico + 0.002 1-acylglycerol-3P-heptade + 0.002 1-acylglycerol-3P-hexacosa + 0.002 1-acylglycerol-3P-hexecose + 0.002 1-acylglycerol-3P-laur + 0.025 1-acylglycerol-3P-lin + 0.0075 1-acylglycerol-3P-linolen + 0.011 1-acylglycerol-3P-myrist + 0.002 1-acylglycerol-3P-nanode + 0.061 1-acylglycerol-3P-ol + 0.557 1-acylglycerol-3P-palm + 0.002 1-acylglycerol-3P-palmn + 0.002 1-acylglycerol-3P-pentade + 0.138 1-acylglycerol-3P-stea + 0.002 1-acylglycerol-3P-tetraco + 0.002 1-acylglycerol-3P-trico + 0.002 1-acylglycerol-3P-tridec => 1-acylglycerol-3P-LD-SM pool (liver tissue)  (cytosol)
   Evidence: PMID 16137928

35. MAR00561
   0.0001 1-acylglycerol-3P-10,13,16,19-doco + 0.0001 1-acylglycerol-3P-10,13,16-docosa + 0.0001 1-acylglycerol-3P-10-heptade + 0.0001 1-acylglycerol-3P-11,14,17-eico + 0.0001 1-acylglycerol-3P-11,14-eicosa + 0.0001 1-acylglycerol-3P-11-docose + 0.0001 1-acylglycerol-3P-11-eico + 0.0001 1-acylglycerol-3P-12,15,18,21-tetra + 0.0001 1-acylglycerol-3P-13,16,19-doco + 0.0001 1-acylglycerol-3P-13,16-docosa + 0.0001 1-acylglycerol-3P-13-docose + 0.0001 1-acylglycerol-3P-13-eicose + 0.0001 1-acylglycerol-3P-13-octade + 0.0001 1-acylglycerol-3P-15-tetra + 0.0081 1-acylglycerol-3P-4,7,10,13,16,19-doco + 0.0016 1-acylglycerol-3P-4,7,10,13,16-docosa + 0.0003 1-acylglycerol-3P-5,8,11,14,17-eico + 0.0001 1-acylglycerol-3P-5,8,11-eico + 0.0001 1-acylglycerol-3P-5-tetrade + 0.0001 1-acylglycerol-3P-6,9,12,15,18,21-tetra + 0.0001 1-acylglycerol-3P-6,9,12,15,18-tetraco + 0.0025 1-acylglycerol-3P-6,9,12,15-octa + 0.0001 1-acylglycerol-3P-6,9-octa + 0.0018 1-acylglycerol-3P-7,10,13,16,19-docosa + 0.0032 1-acylglycerol-3P-7,10,13,16-docosa + 0.0229 1-acylglycerol-3P-7-hexade + 0.0001 1-acylglycerol-3P-7-octade + 0.0001 1-acylglycerol-3P-7-tetrade + 0.0001 1-acylglycerol-3P-8,11,14,17-eico + 0.0001 1-acylglycerol-3P-8,11-eico + 0.0001 1-acylglycerol-3P-9,12,15,18,21-tetra + 0.0001 1-acylglycerol-3P-9,12,15,18-tetraco + 0.0001 1-acylglycerol-3P-9-eicose + 0.0001 1-acylglycerol-3P-9-heptade + 0.0001 1-acylglycerol-3P-9-octade + 0.0001 1-acylglycerol-3P-9-tetrade + 0.0521 1-acylglycerol-3P-arach + 0.0217 1-acylglycerol-3P-cis-vac + 0.0023 1-acylglycerol-3P-dihomo-gamma + 0.0001 1-acylglycerol-3P-docosa + 0.0001 1-acylglycerol-3P-eico + 0.003 1-acylglycerol-3P-gamma-lin + 0.0001 1-acylglycerol-3P-heneico + 0.0001 1-acylglycerol-3P-heptade + 0.0001 1-acylglycerol-3P-hexacosa + 0.0001 1-acylglycerol-3P-hexecose + 0.0001 1-acylglycerol-3P-laur + 0.281 1-acylglycerol-3P-lin + 0.0119 1-acylglycerol-3P-linolen + 0.0024 1-acylglycerol-3P-myrist + 0.0001 1-acylglycerol-3P-nanode + 0.4226 1-acylglycerol-3P-ol + 0.12 1-acylglycerol-3P-palm + 0.0001 1-acylglycerol-3P-palmn + 0.0001 1-acylglycerol-3P-pentade + 0.0384 1-acylglycerol-3P-stea + 0.0001 1-acylglycerol-3P-tetraco + 0.0001 1-acylglycerol-3P-trico + 0.0001 1-acylglycerol-3P-tridec => 1-acylglycerol-3P-bile-PC pool  (cytosol)
   Evidence: PMID 3111757

36. acyl-CoA pool formation and breakdown
   acyl-CoA pool <=> 0.0004 (10Z)-heptadecenoyl-CoA + 0.0004 (11Z)-docosenoyl-CoA + 0.0004 (11Z)-eicosenoyl-CoA + 0.0004 (11Z,14Z)-eicosadienoyl-CoA + 0.0004 (11Z,14Z,17Z)-eicosatrienoyl-CoA + 0.0004 (13Z)-docosenoyl-CoA + 0.0004 (13Z)-eicosenoyl-CoA + 0.0004 (13Z)-octadecenoyl-CoA + 0.0004 (13Z,16Z)-docosadienoyl-CoA + 0.0004 (15Z)-tetracosenoyl-CoA + 0.0038 (4Z,7Z,10Z,13Z,16Z)-docosapentaenoyl-CoA + 0.0278 (4Z,7Z,10Z,13Z,16Z,19Z)-docosahexaenoyl-CoA + 0.0004 (5Z,8Z,11Z)-eicosatrienoyl-CoA + 0.0116 (5Z,8Z,11Z,14Z,17Z)-eicosapentaenoyl-CoA + 0.0004 (6Z,9Z)-octadecadienoyl-CoA + 0.0025 (6Z,9Z,12Z,15Z)-octadecatetraenoyl-CoA + 0.0004 (6Z,9Z,12Z,15Z,18Z)-tetracosapentaenoyl-CoA + 0.0004 (6Z,9Z,12Z,15Z,18Z,21Z)-tetracosahexaenoyl-CoA + 0.0004 (7Z)-octadecenoyl-CoA + 0.0004 (7Z)-tetradecenoyl-CoA + 0.0014 (7Z,10Z,13Z,16Z)-docosatetraenoyl-CoA + 0.0059 (7Z,10Z,13Z,16Z,19Z)-docosapentaenoyl-CoA + 0.0004 (8Z,11Z)-eicosadienoyl-CoA + 0.0115 (8Z,11Z,14Z,17Z)-eicosatetraenoyl-CoA + 0.0004 (9E)-octadecenoyl-CoA + 0.0004 (9E)-tetradecenoyl-CoA + 0.0004 (9Z,12Z,15Z,18Z)-tetracosatetraenoyl-CoA + 0.0004 (9Z,12Z,15Z,18Z,21Z)-tetracosapentaenoyl-CoA + 0.0004 10,13,16,19-docosatetraenoyl-CoA + 0.0004 10,13,16-docosatrienoyl-CoA + 0.0004 12,15,18,21-tetracosatetraenoyl-CoA + 0.0004 13,16,19-docosatrienoyl-CoA + 0.0004 5-tetradecenoyl-CoA + 0.0004 7-hexadecenoyl-CoA + 0.0004 9-eicosenoyl-CoA + 0.0004 9-heptadecenoyl-CoA + 0.1083 arachidonyl-CoA + 0.025 cis-vaccenoyl-CoA + 0.0215 dihomo-gamma-linolenoyl-CoA + 0.0004 docosanoyl-CoA + 0.0004 eicosanoyl-CoA + 0.0029 gamma-linolenoyl-CoA + 0.0004 heneicosanoyl-CoA + 0.0004 heptadecanoyl-CoA + 0.0004 hexacosanoyl-CoA + 0.0004 hexacosenoyl-CoA + 0.0004 lauroyl-CoA + 0.0084 linolenoyl-CoA + 0.1915 linoleoyl-CoA + 0.0133 myristoyl-CoA + 0.0004 nonadecanoyl-CoA + 0.1545 oleoyl-CoA + 0.0219 palmitoleoyl-CoA + 0.222 palmitoyl-CoA + 0.0004 pentadecanoyl-CoA + 0.1498 stearoyl-CoA + 0.0004 tetracosanoyl-CoA + 0.0004 tricosanoyl-CoA + 0.0004 tridecanoyl-CoA  (cytosol)

37. MAR00545
   0.0001 (10Z)-heptadecenoyl-CoA + 0.0001 (11Z)-docosenoyl-CoA + 0.0001 (11Z)-eicosenoyl-CoA + 0.0001 (11Z,14Z)-eicosadienoyl-CoA + 0.0001 (11Z,14Z,17Z)-eicosatrienoyl-CoA + 0.0001 (13Z)-docosenoyl-CoA + 0.0001 (13Z)-eicosenoyl-CoA + 0.0001 (13Z)-octadecenoyl-CoA + 0.0001 (13Z,16Z)-docosadienoyl-CoA + 0.0001 (15Z)-tetracosenoyl-CoA + 0.0008 (4Z,7Z,10Z,13Z,16Z)-docosapentaenoyl-CoA + 0.0268 (4Z,7Z,10Z,13Z,16Z,19Z)-docosahexaenoyl-CoA + 0.0001 (5Z,8Z,11Z)-eicosatrienoyl-CoA + 0.0068 (5Z,8Z,11Z,14Z,17Z)-eicosapentaenoyl-CoA + 0.0001 (6Z,9Z)-octadecadienoyl-CoA + 0.0024 (6Z,9Z,12Z,15Z)-octadecatetraenoyl-CoA + 0.0001 (6Z,9Z,12Z,15Z,18Z)-tetracosapentaenoyl-CoA + 0.0001 (6Z,9Z,12Z,15Z,18Z,21Z)-tetracosahexaenoyl-CoA + 0.0001 (7Z)-octadecenoyl-CoA + 0.0001 (7Z)-tetradecenoyl-CoA + 0.0008 (7Z,10Z,13Z,16Z)-docosatetraenoyl-CoA + 0.0053 (7Z,10Z,13Z,16Z,19Z)-docosapentaenoyl-CoA + 0.0001 (8Z,11Z)-eicosadienoyl-CoA + 0.0001 (8Z,11Z,14Z,17Z)-eicosatetraenoyl-CoA + 0.0001 (9E)-octadecenoyl-CoA + 0.0001 (9E)-tetradecenoyl-CoA + 0.0001 (9Z,12Z,15Z,18Z)-tetracosatetraenoyl-CoA + 0.0001 (9Z,12Z,15Z,18Z,21Z)-tetracosapentaenoyl-CoA + 0.0001 10,13,16,19-docosatetraenoyl-CoA + 0.0001 10,13,16-docosatrienoyl-CoA + 0.0001 12,15,18,21-tetracosatetraenoyl-CoA + 0.0001 13,16,19-docosatrienoyl-CoA + 0.0001 5-tetradecenoyl-CoA + 0.0288 7-hexadecenoyl-CoA + 0.0001 9-eicosenoyl-CoA + 0.0001 9-heptadecenoyl-CoA + 0.0544 arachidonyl-CoA + 0.0241 cis-vaccenoyl-CoA + 0.0091 dihomo-gamma-linolenoyl-CoA + 0.0001 docosanoyl-CoA + 0.0001 eicosanoyl-CoA + 0.0048 gamma-linolenoyl-CoA + 0.0001 heneicosanoyl-CoA + 0.0001 heptadecanoyl-CoA + 0.0001 hexacosanoyl-CoA + 0.0001 hexacosenoyl-CoA + 0.0001 lauroyl-CoA + 0.0031 linolenoyl-CoA + 0.16 linoleoyl-CoA + 0.0174 myristoyl-CoA + 0.0001 nonadecanoyl-CoA + 0.2632 oleoyl-CoA + 0.0001 palmitoleoyl-CoA + 0.27 palmitoyl-CoA + 0.0001 pentadecanoyl-CoA + 0.118 stearoyl-CoA + 0.0001 tetracosanoyl-CoA + 0.0001 tricosanoyl-CoA + 0.0001 tridecanoyl-CoA => acyl-CoA-CL pool (liver tissue)  (cytosol)
   Evidence: PMID 1550861

38. MAR00546
   0.0001 (10Z)-heptadecenoyl-CoA + 0.0001 (11Z)-docosenoyl-CoA + 0.0001 (11Z)-eicosenoyl-CoA + 0.0001 (11Z,14Z)-eicosadienoyl-CoA + 0.0001 (11Z,14Z,17Z)-eicosatrienoyl-CoA + 0.0001 (13Z)-docosenoyl-CoA + 0.0001 (13Z)-eicosenoyl-CoA + 0.0001 (13Z)-octadecenoyl-CoA + 0.0001 (13Z,16Z)-docosadienoyl-CoA + 0.0001 (15Z)-tetracosenoyl-CoA + 0.0016 (4Z,7Z,10Z,13Z,16Z)-docosapentaenoyl-CoA + 0.0081 (4Z,7Z,10Z,13Z,16Z,19Z)-docosahexaenoyl-CoA + 0.0001 (5Z,8Z,11Z)-eicosatrienoyl-CoA + 0.0003 (5Z,8Z,11Z,14Z,17Z)-eicosapentaenoyl-CoA + 0.0001 (6Z,9Z)-octadecadienoyl-CoA + 0.0025 (6Z,9Z,12Z,15Z)-octadecatetraenoyl-CoA + 0.0001 (6Z,9Z,12Z,15Z,18Z)-tetracosapentaenoyl-CoA + 0.0001 (6Z,9Z,12Z,15Z,18Z,21Z)-tetracosahexaenoyl-CoA + 0.0001 (7Z)-octadecenoyl-CoA + 0.0001 (7Z)-tetradecenoyl-CoA + 0.0032 (7Z,10Z,13Z,16Z)-docosatetraenoyl-CoA + 0.0018 (7Z,10Z,13Z,16Z,19Z)-docosapentaenoyl-CoA + 0.0001 (8Z,11Z)-eicosadienoyl-CoA + 0.0001 (8Z,11Z,14Z,17Z)-eicosatetraenoyl-CoA + 0.0001 (9E)-octadecenoyl-CoA + 0.0001 (9E)-tetradecenoyl-CoA + 0.0001 (9Z,12Z,15Z,18Z)-tetracosatetraenoyl-CoA + 0.0001 (9Z,12Z,15Z,18Z,21Z)-tetracosapentaenoyl-CoA + 0.0001 10,13,16,19-docosatetraenoyl-CoA + 0.0001 10,13,16-docosatrienoyl-CoA + 0.0001 12,15,18,21-tetracosatetraenoyl-CoA + 0.0001 13,16,19-docosatrienoyl-CoA + 0.0001 5-tetradecenoyl-CoA + 0.0229 7-hexadecenoyl-CoA + 0.0001 9-eicosenoyl-CoA + 0.0001 9-heptadecenoyl-CoA + 0.0521 arachidonyl-CoA + 0.0217 cis-vaccenoyl-CoA + 0.0023 dihomo-gamma-linolenoyl-CoA + 0.0001 docosanoyl-CoA + 0.0001 eicosanoyl-CoA + 0.003 gamma-linolenoyl-CoA + 0.0001 heneicosanoyl-CoA + 0.0001 heptadecanoyl-CoA + 0.0001 hexacosanoyl-CoA + 0.0001 hexacosenoyl-CoA + 0.0001 lauroyl-CoA + 0.0119 linolenoyl-CoA + 0.281 linoleoyl-CoA + 0.0024 myristoyl-CoA + 0.0001 nonadecanoyl-CoA + 0.4226 oleoyl-CoA + 0.0001 palmitoleoyl-CoA + 0.12 palmitoyl-CoA + 0.0001 pentadecanoyl-CoA + 0.0384 stearoyl-CoA + 0.0001 tetracosanoyl-CoA + 0.0001 tricosanoyl-CoA + 0.0001 tridecanoyl-CoA => acyl-CoA-LD-TG2 pool (liver tissue)  (cytosol)
   Evidence: PMID 16137923

39. MAR00547
   0.0001 (10Z)-heptadecenoyl-CoA + 0.0001 (11Z)-docosenoyl-CoA + 0.0001 (11Z)-eicosenoyl-CoA + 0.0001 (11Z,14Z)-eicosadienoyl-CoA + 0.0001 (11Z,14Z,17Z)-eicosatrienoyl-CoA + 0.0001 (13Z)-docosenoyl-CoA + 0.0001 (13Z)-eicosenoyl-CoA + 0.0001 (13Z)-octadecenoyl-CoA + 0.0001 (13Z,16Z)-docosadienoyl-CoA + 0.0001 (15Z)-tetracosenoyl-CoA + 0.0011 (4Z,7Z,10Z,13Z,16Z)-docosapentaenoyl-CoA + 0.0221 (4Z,7Z,10Z,13Z,16Z,19Z)-docosahexaenoyl-CoA + 0.0001 (5Z,8Z,11Z)-eicosatrienoyl-CoA + 0.0035 (5Z,8Z,11Z,14Z,17Z)-eicosapentaenoyl-CoA + 0.0001 (6Z,9Z)-octadecadienoyl-CoA + 0.0026 (6Z,9Z,12Z,15Z)-octadecatetraenoyl-CoA + 0.0001 (6Z,9Z,12Z,15Z,18Z)-tetracosapentaenoyl-CoA + 0.0001 (6Z,9Z,12Z,15Z,18Z,21Z)-tetracosahexaenoyl-CoA + 0.0001 (7Z)-octadecenoyl-CoA + 0.0001 (7Z)-tetradecenoyl-CoA + 0.0022 (7Z,10Z,13Z,16Z)-docosatetraenoyl-CoA + 0.0038 (7Z,10Z,13Z,16Z,19Z)-docosapentaenoyl-CoA + 0.0001 (8Z,11Z)-eicosadienoyl-CoA + 0.0001 (8Z,11Z,14Z,17Z)-eicosatetraenoyl-CoA + 0.0001 (9E)-octadecenoyl-CoA + 0.0001 (9E)-tetradecenoyl-CoA + 0.0001 (9Z,12Z,15Z,18Z)-tetracosatetraenoyl-CoA + 0.0001 (9Z,12Z,15Z,18Z,21Z)-tetracosapentaenoyl-CoA + 0.0001 10,13,16,19-docosatetraenoyl-CoA + 0.0001 10,13,16-docosatrienoyl-CoA + 0.0001 12,15,18,21-tetracosatetraenoyl-CoA + 0.0001 13,16,19-docosatrienoyl-CoA + 0.0001 5-tetradecenoyl-CoA + 0.014 7-hexadecenoyl-CoA + 0.0001 9-eicosenoyl-CoA + 0.0001 9-heptadecenoyl-CoA + 0.0264 arachidonyl-CoA + 0.0194 cis-vaccenoyl-CoA + 0.0141 dihomo-gamma-linolenoyl-CoA + 0.0001 docosanoyl-CoA + 0.0001 eicosanoyl-CoA + 0.0081 gamma-linolenoyl-CoA + 0.0001 heneicosanoyl-CoA + 0.0001 heptadecanoyl-CoA + 0.0001 hexacosanoyl-CoA + 0.0001 hexacosenoyl-CoA + 0.0001 lauroyl-CoA + 0.0023 linolenoyl-CoA + 0.278 linoleoyl-CoA + 0.003 myristoyl-CoA + 0.0001 nonadecanoyl-CoA + 0.4519 oleoyl-CoA + 0.0001 palmitoleoyl-CoA + 0.0849 palmitoyl-CoA + 0.0001 pentadecanoyl-CoA + 0.0584 stearoyl-CoA + 0.0001 tetracosanoyl-CoA + 0.0001 tricosanoyl-CoA + 0.0001 tridecanoyl-CoA => acyl-CoA-LD-TG3 pool (liver tissue)  (cytosol)
   Evidence: PMID 16137924

40. MAR00548
   0.0005 (10Z)-heptadecenoyl-CoA + 0.0005 (11Z)-docosenoyl-CoA + 0.0005 (11Z)-eicosenoyl-CoA + 0.0005 (11Z,14Z)-eicosadienoyl-CoA + 0.0005 (11Z,14Z,17Z)-eicosatrienoyl-CoA + 0.0005 (13Z)-docosenoyl-CoA + 0.0005 (13Z)-eicosenoyl-CoA + 0.0005 (13Z)-octadecenoyl-CoA + 0.0005 (13Z,16Z)-docosadienoyl-CoA + 0.0005 (15Z)-tetracosenoyl-CoA + 0.0039 (4Z,7Z,10Z,13Z,16Z)-docosapentaenoyl-CoA + 0.0252 (4Z,7Z,10Z,13Z,16Z,19Z)-docosahexaenoyl-CoA + 0.0005 (5Z,8Z,11Z)-eicosatrienoyl-CoA + 0.0109 (5Z,8Z,11Z,14Z,17Z)-eicosapentaenoyl-CoA + 0.0005 (6Z,9Z)-octadecadienoyl-CoA + 0.0026 (6Z,9Z,12Z,15Z)-octadecatetraenoyl-CoA + 0.0005 (6Z,9Z,12Z,15Z,18Z)-tetracosapentaenoyl-CoA + 0.0005 (6Z,9Z,12Z,15Z,18Z,21Z)-tetracosahexaenoyl-CoA + 0.0005 (7Z)-octadecenoyl-CoA + 0.0005 (7Z)-tetradecenoyl-CoA + 0.0011 (7Z,10Z,13Z,16Z)-docosatetraenoyl-CoA + 0.0056 (7Z,10Z,13Z,16Z,19Z)-docosapentaenoyl-CoA + 0.0005 (8Z,11Z)-eicosadienoyl-CoA + 0.0178 (8Z,11Z,14Z,17Z)-eicosatetraenoyl-CoA + 0.0005 (9E)-octadecenoyl-CoA + 0.0005 (9E)-tetradecenoyl-CoA + 0.0005 (9Z,12Z,15Z,18Z)-tetracosatetraenoyl-CoA + 0.0005 (9Z,12Z,15Z,18Z,21Z)-tetracosapentaenoyl-CoA + 0.0005 10,13,16,19-docosatetraenoyl-CoA + 0.0005 10,13,16-docosatrienoyl-CoA + 0.0005 12,15,18,21-tetracosatetraenoyl-CoA + 0.0005 13,16,19-docosatrienoyl-CoA + 0.0005 5-tetradecenoyl-CoA + 0.0105 7-hexadecenoyl-CoA + 0.0005 9-eicosenoyl-CoA + 0.0005 9-heptadecenoyl-CoA + 0.0709 arachidonyl-CoA + 0.0271 cis-vaccenoyl-CoA + 0.0228 dihomo-gamma-linolenoyl-CoA + 0.0005 docosanoyl-CoA + 0.0005 eicosanoyl-CoA + 0.0036 gamma-linolenoyl-CoA + 0.0005 heneicosanoyl-CoA + 0.0005 heptadecanoyl-CoA + 0.0005 hexacosanoyl-CoA + 0.0005 hexacosenoyl-CoA + 0.0005 lauroyl-CoA + 0.0047 linolenoyl-CoA + 0.2479 linoleoyl-CoA + 0.0054 myristoyl-CoA + 0.0005 nonadecanoyl-CoA + 0.1143 oleoyl-CoA + 0.0005 palmitoleoyl-CoA + 0.2781 palmitoyl-CoA + 0.0005 pentadecanoyl-CoA + 0.1271 stearoyl-CoA + 0.0005 tetracosanoyl-CoA + 0.0005 tricosanoyl-CoA + 0.0005 tridecanoyl-CoA => acyl-CoA-LD-PC pool (liver tissue)  (cytosol)
   Evidence: PMID 16137925

41. MAR00549
   0.0005 (10Z)-heptadecenoyl-CoA + 0.0005 (11Z)-docosenoyl-CoA + 0.0005 (11Z)-eicosenoyl-CoA + 0.0005 (11Z,14Z)-eicosadienoyl-CoA + 0.0005 (11Z,14Z,17Z)-eicosatrienoyl-CoA + 0.0005 (13Z)-docosenoyl-CoA + 0.0005 (13Z)-eicosenoyl-CoA + 0.0005 (13Z)-octadecenoyl-CoA + 0.0005 (13Z,16Z)-docosadienoyl-CoA + 0.0005 (15Z)-tetracosenoyl-CoA + 0.0052 (4Z,7Z,10Z,13Z,16Z)-docosapentaenoyl-CoA + 0.0459 (4Z,7Z,10Z,13Z,16Z,19Z)-docosahexaenoyl-CoA + 0.0005 (5Z,8Z,11Z)-eicosatrienoyl-CoA + 0.0221 (5Z,8Z,11Z,14Z,17Z)-eicosapentaenoyl-CoA + 0.0005 (6Z,9Z)-octadecadienoyl-CoA + 0.0025 (6Z,9Z,12Z,15Z)-octadecatetraenoyl-CoA + 0.0005 (6Z,9Z,12Z,15Z,18Z)-tetracosapentaenoyl-CoA + 0.0005 (6Z,9Z,12Z,15Z,18Z,21Z)-tetracosahexaenoyl-CoA + 0.0005 (7Z)-octadecenoyl-CoA + 0.0005 (7Z)-tetradecenoyl-CoA + 0.0007 (7Z,10Z,13Z,16Z)-docosatetraenoyl-CoA + 0.0067 (7Z,10Z,13Z,16Z,19Z)-docosapentaenoyl-CoA + 0.0005 (8Z,11Z)-eicosadienoyl-CoA + 0.0163 (8Z,11Z,14Z,17Z)-eicosatetraenoyl-CoA + 0.0005 (9E)-octadecenoyl-CoA + 0.0005 (9E)-tetradecenoyl-CoA + 0.0005 (9Z,12Z,15Z,18Z)-tetracosatetraenoyl-CoA + 0.0005 (9Z,12Z,15Z,18Z,21Z)-tetracosapentaenoyl-CoA + 0.0005 10,13,16,19-docosatetraenoyl-CoA + 0.0005 10,13,16-docosatrienoyl-CoA + 0.0005 12,15,18,21-tetracosatetraenoyl-CoA + 0.0005 13,16,19-docosatrienoyl-CoA + 0.0005 5-tetradecenoyl-CoA + 0.0327 7-hexadecenoyl-CoA + 0.0005 9-eicosenoyl-CoA + 0.0005 9-heptadecenoyl-CoA + 0.2125 arachidonyl-CoA + 0.0285 cis-vaccenoyl-CoA + 0.0411 dihomo-gamma-linolenoyl-CoA + 0.0005 docosanoyl-CoA + 0.0005 eicosanoyl-CoA + 0.0011 gamma-linolenoyl-CoA + 0.0005 heneicosanoyl-CoA + 0.0005 heptadecanoyl-CoA + 0.0005 hexacosanoyl-CoA + 0.0005 hexacosenoyl-CoA + 0.0005 lauroyl-CoA + 0.0166 linolenoyl-CoA + 0.1312 linoleoyl-CoA + 0.0319 myristoyl-CoA + 0.0005 nonadecanoyl-CoA + 0.0619 oleoyl-CoA + 0.0005 palmitoleoyl-CoA + 0.1243 palmitoyl-CoA + 0.0005 pentadecanoyl-CoA + 0.1983 stearoyl-CoA + 0.0005 tetracosanoyl-CoA + 0.0005 tricosanoyl-CoA + 0.0005 tridecanoyl-CoA => acyl-CoA-LD-PE pool (liver tissue)  (cytosol)
   Evidence: PMID 16137926

42. MAR00550
   0.0005 (10Z)-heptadecenoyl-CoA + 0.0005 (11Z)-docosenoyl-CoA + 0.0005 (11Z)-eicosenoyl-CoA + 0.0005 (11Z,14Z)-eicosadienoyl-CoA + 0.0005 (11Z,14Z,17Z)-eicosatrienoyl-CoA + 0.0005 (13Z)-docosenoyl-CoA + 0.0005 (13Z)-eicosenoyl-CoA + 0.0005 (13Z)-octadecenoyl-CoA + 0.0005 (13Z,16Z)-docosadienoyl-CoA + 0.0005 (15Z)-tetracosenoyl-CoA + 0.0055 (4Z,7Z,10Z,13Z,16Z)-docosapentaenoyl-CoA + 0.0931 (4Z,7Z,10Z,13Z,16Z,19Z)-docosahexaenoyl-CoA + 0.0005 (5Z,8Z,11Z)-eicosatrienoyl-CoA + 0.0286 (5Z,8Z,11Z,14Z,17Z)-eicosapentaenoyl-CoA + 0.0005 (6Z,9Z)-octadecadienoyl-CoA + 0.0025 (6Z,9Z,12Z,15Z)-octadecatetraenoyl-CoA + 0.0005 (6Z,9Z,12Z,15Z,18Z)-tetracosapentaenoyl-CoA + 0.0005 (6Z,9Z,12Z,15Z,18Z,21Z)-tetracosahexaenoyl-CoA + 0.0005 (7Z)-octadecenoyl-CoA + 0.0005 (7Z)-tetradecenoyl-CoA + 0.0043 (7Z,10Z,13Z,16Z)-docosatetraenoyl-CoA + 0.0329 (7Z,10Z,13Z,16Z,19Z)-docosapentaenoyl-CoA + 0.0005 (8Z,11Z)-eicosadienoyl-CoA + 0.0174 (8Z,11Z,14Z,17Z)-eicosatetraenoyl-CoA + 0.0005 (9E)-octadecenoyl-CoA + 0.0005 (9E)-tetradecenoyl-CoA + 0.0005 (9Z,12Z,15Z,18Z)-tetracosatetraenoyl-CoA + 0.0005 (9Z,12Z,15Z,18Z,21Z)-tetracosapentaenoyl-CoA + 0.0005 10,13,16,19-docosatetraenoyl-CoA + 0.0005 10,13,16-docosatrienoyl-CoA + 0.0005 12,15,18,21-tetracosatetraenoyl-CoA + 0.0005 13,16,19-docosatrienoyl-CoA + 0.0005 5-tetradecenoyl-CoA + 0.0058 7-hexadecenoyl-CoA + 0.0005 9-eicosenoyl-CoA + 0.0005 9-heptadecenoyl-CoA + 0.2005 arachidonyl-CoA + 0.0131 cis-vaccenoyl-CoA + 0.0089 dihomo-gamma-linolenoyl-CoA + 0.0005 docosanoyl-CoA + 0.0005 eicosanoyl-CoA + 0.0011 gamma-linolenoyl-CoA + 0.0005 heneicosanoyl-CoA + 0.0005 heptadecanoyl-CoA + 0.0005 hexacosanoyl-CoA + 0.0005 hexacosenoyl-CoA + 0.0005 lauroyl-CoA + 0.0035 linolenoyl-CoA + 0.0177 linoleoyl-CoA + 0.0055 myristoyl-CoA + 0.0005 nonadecanoyl-CoA + 0.0323 oleoyl-CoA + 0.0005 palmitoleoyl-CoA + 0.0337 palmitoyl-CoA + 0.0005 pentadecanoyl-CoA + 0.4731 stearoyl-CoA + 0.0005 tetracosanoyl-CoA + 0.0005 tricosanoyl-CoA + 0.0005 tridecanoyl-CoA => acyl-CoA-LD-PS pool (liver tissue)  (cytosol)
   Evidence: PMID 16137927

43. MAR00551
   0.0005 (10Z)-heptadecenoyl-CoA + 0.0005 (11Z)-docosenoyl-CoA + 0.0005 (11Z)-eicosenoyl-CoA + 0.0005 (11Z,14Z)-eicosadienoyl-CoA + 0.0005 (11Z,14Z,17Z)-eicosatrienoyl-CoA + 0.0005 (13Z)-docosenoyl-CoA + 0.0005 (13Z)-eicosenoyl-CoA + 0.0005 (13Z)-octadecenoyl-CoA + 0.0005 (13Z,16Z)-docosadienoyl-CoA + 0.0005 (15Z)-tetracosenoyl-CoA + 0.0124 (4Z,7Z,10Z,13Z,16Z)-docosapentaenoyl-CoA + 0.0269 (4Z,7Z,10Z,13Z,16Z,19Z)-docosahexaenoyl-CoA + 0.0005 (5Z,8Z,11Z)-eicosatrienoyl-CoA + 0.0043 (5Z,8Z,11Z,14Z,17Z)-eicosapentaenoyl-CoA + 0.0005 (6Z,9Z)-octadecadienoyl-CoA + 0.0027 (6Z,9Z,12Z,15Z)-octadecatetraenoyl-CoA + 0.0005 (6Z,9Z,12Z,15Z,18Z)-tetracosapentaenoyl-CoA + 0.0005 (6Z,9Z,12Z,15Z,18Z,21Z)-tetracosahexaenoyl-CoA + 0.0005 (7Z)-octadecenoyl-CoA + 0.0005 (7Z)-tetradecenoyl-CoA + 0.0031 (7Z,10Z,13Z,16Z)-docosatetraenoyl-CoA + 0.0101 (7Z,10Z,13Z,16Z,19Z)-docosapentaenoyl-CoA + 0.0005 (8Z,11Z)-eicosadienoyl-CoA + 0.0179 (8Z,11Z,14Z,17Z)-eicosatetraenoyl-CoA + 0.0005 (9E)-octadecenoyl-CoA + 0.0005 (9E)-tetradecenoyl-CoA + 0.0005 (9Z,12Z,15Z,18Z)-tetracosatetraenoyl-CoA + 0.0005 (9Z,12Z,15Z,18Z,21Z)-tetracosapentaenoyl-CoA + 0.0005 10,13,16,19-docosatetraenoyl-CoA + 0.0005 10,13,16-docosatrienoyl-CoA + 0.0005 12,15,18,21-tetracosatetraenoyl-CoA + 0.0005 13,16,19-docosatrienoyl-CoA + 0.0005 5-tetradecenoyl-CoA + 0.0053 7-hexadecenoyl-CoA + 0.0005 9-eicosenoyl-CoA + 0.0005 9-heptadecenoyl-CoA + 0.2118 arachidonyl-CoA + 0.0266 cis-vaccenoyl-CoA + 0.0228 dihomo-gamma-linolenoyl-CoA + 0.0005 docosanoyl-CoA + 0.0005 eicosanoyl-CoA + 0.0012 gamma-linolenoyl-CoA + 0.0005 heneicosanoyl-CoA + 0.0005 heptadecanoyl-CoA + 0.0005 hexacosanoyl-CoA + 0.0005 hexacosenoyl-CoA + 0.0005 lauroyl-CoA + 0.0019 linolenoyl-CoA + 0.0678 linoleoyl-CoA + 0.0056 myristoyl-CoA + 0.0005 nonadecanoyl-CoA + 0.136 oleoyl-CoA + 0.0005 palmitoleoyl-CoA + 0.0678 palmitoyl-CoA + 0.0005 pentadecanoyl-CoA + 0.3553 stearoyl-CoA + 0.0005 tetracosanoyl-CoA + 0.0005 tricosanoyl-CoA + 0.0005 tridecanoyl-CoA => acyl-CoA-LD-PI pool (liver tissue)  (cytosol)
   Evidence: PMID 16137928

44. MAR00552
   0.002 (10Z)-heptadecenoyl-CoA + 0.002 (11Z)-docosenoyl-CoA + 0.002 (11Z)-eicosenoyl-CoA + 0.002 (11Z,14Z)-eicosadienoyl-CoA + 0.002 (11Z,14Z,17Z)-eicosatrienoyl-CoA + 0.002 (13Z)-docosenoyl-CoA + 0.002 (13Z)-eicosenoyl-CoA + 0.002 (13Z)-octadecenoyl-CoA + 0.002 (13Z,16Z)-docosadienoyl-CoA + 0.002 (15Z)-tetracosenoyl-CoA + 0.002 (4Z,7Z,10Z,13Z,16Z)-docosapentaenoyl-CoA + 0.003 (4Z,7Z,10Z,13Z,16Z,19Z)-docosahexaenoyl-CoA + 0.002 (5Z,8Z,11Z)-eicosatrienoyl-CoA + 0.0068 (5Z,8Z,11Z,14Z,17Z)-eicosapentaenoyl-CoA + 0.002 (6Z,9Z)-octadecadienoyl-CoA + 0.002 (6Z,9Z,12Z,15Z)-octadecatetraenoyl-CoA + 0.002 (6Z,9Z,12Z,15Z,18Z)-tetracosapentaenoyl-CoA + 0.002 (6Z,9Z,12Z,15Z,18Z,21Z)-tetracosahexaenoyl-CoA + 0.002 (7Z)-octadecenoyl-CoA + 0.002 (7Z)-tetradecenoyl-CoA + 0.002 (7Z,10Z,13Z,16Z)-docosatetraenoyl-CoA + 0.002 (7Z,10Z,13Z,16Z,19Z)-docosapentaenoyl-CoA + 0.002 (8Z,11Z)-eicosadienoyl-CoA + 0.002 (8Z,11Z,14Z,17Z)-eicosatetraenoyl-CoA + 0.002 (9E)-octadecenoyl-CoA + 0.002 (9E)-tetradecenoyl-CoA + 0.002 (9Z,12Z,15Z,18Z)-tetracosatetraenoyl-CoA + 0.002 (9Z,12Z,15Z,18Z,21Z)-tetracosapentaenoyl-CoA + 0.002 10,13,16,19-docosatetraenoyl-CoA + 0.002 10,13,16-docosatrienoyl-CoA + 0.002 12,15,18,21-tetracosatetraenoyl-CoA + 0.002 13,16,19-docosatrienoyl-CoA + 0.002 5-tetradecenoyl-CoA + 0.0358 7-hexadecenoyl-CoA + 0.002 9-eicosenoyl-CoA + 0.002 9-heptadecenoyl-CoA + 0.0136 arachidonyl-CoA + 0.0453 cis-vaccenoyl-CoA + 0.002 dihomo-gamma-linolenoyl-CoA + 0.002 docosanoyl-CoA + 0.002 eicosanoyl-CoA + 0.002 gamma-linolenoyl-CoA + 0.002 heneicosanoyl-CoA + 0.002 heptadecanoyl-CoA + 0.002 hexacosanoyl-CoA + 0.002 hexacosenoyl-CoA + 0.002 lauroyl-CoA + 0.0075 linolenoyl-CoA + 0.025 linoleoyl-CoA + 0.011 myristoyl-CoA + 0.002 nonadecanoyl-CoA + 0.061 oleoyl-CoA + 0.002 palmitoleoyl-CoA + 0.557 palmitoyl-CoA + 0.002 pentadecanoyl-CoA + 0.138 stearoyl-CoA + 0.002 tetracosanoyl-CoA + 0.002 tricosanoyl-CoA + 0.002 tridecanoyl-CoA => acyl-CoA-LD-SM pool (liver tissue)  (cytosol)
   Evidence: PMID 16137929

45. MAR00553
   0.0001 (10Z)-heptadecenoyl-CoA + 0.0001 (11Z)-docosenoyl-CoA + 0.0001 (11Z)-eicosenoyl-CoA + 0.0001 (11Z,14Z)-eicosadienoyl-CoA + 0.0001 (11Z,14Z,17Z)-eicosatrienoyl-CoA + 0.0001 (13Z)-docosenoyl-CoA + 0.0001 (13Z)-eicosenoyl-CoA + 0.0001 (13Z)-octadecenoyl-CoA + 0.0001 (13Z,16Z)-docosadienoyl-CoA + 0.0001 (15Z)-tetracosenoyl-CoA + 0.0016 (4Z,7Z,10Z,13Z,16Z)-docosapentaenoyl-CoA + 0.0081 (4Z,7Z,10Z,13Z,16Z,19Z)-docosahexaenoyl-CoA + 0.0001 (5Z,8Z,11Z)-eicosatrienoyl-CoA + 0.0003 (5Z,8Z,11Z,14Z,17Z)-eicosapentaenoyl-CoA + 0.0001 (6Z,9Z)-octadecadienoyl-CoA + 0.0025 (6Z,9Z,12Z,15Z)-octadecatetraenoyl-CoA + 0.0001 (6Z,9Z,12Z,15Z,18Z)-tetracosapentaenoyl-CoA + 0.0001 (6Z,9Z,12Z,15Z,18Z,21Z)-tetracosahexaenoyl-CoA + 0.0001 (7Z)-octadecenoyl-CoA + 0.0001 (7Z)-tetradecenoyl-CoA + 0.0032 (7Z,10Z,13Z,16Z)-docosatetraenoyl-CoA + 0.0018 (7Z,10Z,13Z,16Z,19Z)-docosapentaenoyl-CoA + 0.0001 (8Z,11Z)-eicosadienoyl-CoA + 0.0001 (8Z,11Z,14Z,17Z)-eicosatetraenoyl-CoA + 0.0001 (9E)-octadecenoyl-CoA + 0.0001 (9E)-tetradecenoyl-CoA + 0.0001 (9Z,12Z,15Z,18Z)-tetracosatetraenoyl-CoA + 0.0001 (9Z,12Z,15Z,18Z,21Z)-tetracosapentaenoyl-CoA + 0.0001 10,13,16,19-docosatetraenoyl-CoA + 0.0001 10,13,16-docosatrienoyl-CoA + 0.0001 12,15,18,21-tetracosatetraenoyl-CoA + 0.0001 13,16,19-docosatrienoyl-CoA + 0.0001 5-tetradecenoyl-CoA + 0.0229 7-hexadecenoyl-CoA + 0.0001 9-eicosenoyl-CoA + 0.0001 9-heptadecenoyl-CoA + 0.0521 arachidonyl-CoA + 0.0217 cis-vaccenoyl-CoA + 0.0023 dihomo-gamma-linolenoyl-CoA + 0.0001 docosanoyl-CoA + 0.0001 eicosanoyl-CoA + 0.003 gamma-linolenoyl-CoA + 0.0001 heneicosanoyl-CoA + 0.0001 heptadecanoyl-CoA + 0.0001 hexacosanoyl-CoA + 0.0001 hexacosenoyl-CoA + 0.0001 lauroyl-CoA + 0.0119 linolenoyl-CoA + 0.281 linoleoyl-CoA + 0.0024 myristoyl-CoA + 0.0001 nonadecanoyl-CoA + 0.4226 oleoyl-CoA + 0.0001 palmitoleoyl-CoA + 0.12 palmitoyl-CoA + 0.0001 pentadecanoyl-CoA + 0.0384 stearoyl-CoA + 0.0001 tetracosanoyl-CoA + 0.0001 tricosanoyl-CoA + 0.0001 tridecanoyl-CoA => acyl-CoA-bile-PC pool  (cytosol)
   Evidence: PMID 3111757

46. cholesterol-ester pool formation and breakdown
   cholesterol-ester pool <=> 0.0004 cholesterol-ester-10,13,16,19-docosa + 0.0004 cholesterol-ester-10,13,16-docosa + 0.0004 cholesterol-ester-10-hepta + 0.0004 cholesterol-ester-11,14,17-eico + 0.0004 cholesterol-ester-11,14-eicosa + 0.0004 cholesterol-ester-11-docose + 0.0004 cholesterol-ester-11-eico + 0.0004 cholesterol-ester-12,15,18,21-tetracosa + 0.0004 cholesterol-ester-13,16,19-doco + 0.0004 cholesterol-ester-13,16-docosa + 0.0004 cholesterol-ester-13-docose + 0.0004 cholesterol-ester-13-eicose + 0.0004 cholesterol-ester-13-octade + 0.0004 cholesterol-ester-15-tetra + 0.0278 cholesterol-ester-4,7,10,13,16,19-doco + 0.0038 cholesterol-ester-4,7,10,13,16-docosa + 0.0116 cholesterol-ester-5,8,11,14,17-eico + 0.0004 cholesterol-ester-5,8,11-eico + 0.0004 cholesterol-ester-5-tetra + 0.0004 cholesterol-ester-6,9,12,15,18,21-tetra + 0.0004 cholesterol-ester-6,9,12,15,18-tetraco + 0.0025 cholesterol-ester-6,9,12,15-octa + 0.0004 cholesterol-ester-6,9-octa + 0.0059 cholesterol-ester-7,10,13,16,19-docosa + 0.0014 cholesterol-ester-7,10,13,16-docosa + 0.0004 cholesterol-ester-7-hexa + 0.0004 cholesterol-ester-7-octade + 0.0004 cholesterol-ester-7-tetrade + 0.0115 cholesterol-ester-8,11,14,17-eico + 0.0004 cholesterol-ester-8,11-eico + 0.0004 cholesterol-ester-9,12,15,18,21-tetra + 0.0004 cholesterol-ester-9,12,15,18-tetraco + 0.0004 cholesterol-ester-9-eicose + 0.0004 cholesterol-ester-9-heptade + 0.0004 cholesterol-ester-9-octa + 0.0004 cholesterol-ester-9-tetrade + 0.1083 cholesterol-ester-arach + 0.025 cholesterol-ester-cis-vac + 0.0215 cholesterol-ester-dihomo-gamma + 0.0004 cholesterol-ester-docosa + 0.0004 cholesterol-ester-eico + 0.0029 cholesterol-ester-gamma-lin + 0.0004 cholesterol-ester-heneico + 0.0004 cholesterol-ester-hepta + 0.0004 cholesterol-ester-hexacosa + 0.0004 cholesterol-ester-hexecose + 0.0004 cholesterol-ester-laur + 0.1915 cholesterol-ester-lin + 0.0084 cholesterol-ester-linolen + 0.0133 cholesterol-ester-myrist + 0.0004 cholesterol-ester-nanode + 0.1545 cholesterol-ester-ol + 0.222 cholesterol-ester-palm + 0.0219 cholesterol-ester-palmn + 0.0004 cholesterol-ester-penta + 0.1498 cholesterol-ester-stea + 0.0004 cholesterol-ester-tetraco + 0.0004 cholesterol-ester-trico + 0.0004 cholesterol-ester-tridec  (endoplasmic reticulum)

Subsystem: Pool reactions